A KEGG organism pathway
Organism: Staphylococcus pasteuri (Prokaryotes > Bacteria > Bacilli > Staphylococcus)
Projected from a reference pathway through KEGG orthologs, so not all of it need apply to this organism.

Reaction sequence 1
1) Phosphoenolpyruvate + D-Erythrose 4-phosphate => 2-Dehydro-3-deoxy-D-arabino-heptonate 7-phosphate. Phosphoenolpyruvate + D-Erythrose 4-phosphate + H2O <=> 2-Dehydro-3-deoxy-D-arabino-heptonate 7-phosphate + Orthophosphate (R01826, EC 2.5.1.54). Catalysed by 3-deoxy-7-phosphoheptulonate synthase / chorismate mutase: STP1_0300.
2) 2-Dehydro-3-deoxy-D-arabino-heptonate 7-phosphate => 3-Dehydroquinate. 2-Dehydro-3-deoxy-D-arabino-heptonate 7-phosphate <=> 3-Dehydroquinate + Orthophosphate (R03083, EC 4.2.3.4). Catalysed by 3-dehydroquinate synthase: STP1_0053.
3) 3-Dehydroquinate <=> 3-Dehydroshikimate. 3-Dehydroquinate <=> 3-Dehydroshikimate + H2O (R03084, EC 4.2.1.10). Catalysed by 3-dehydroquinate dehydratase I: STP1_1917.
4) 3-Dehydroshikimate <=> Shikimate. Shikimate + NADP+ <=> 3-Dehydroshikimate + NADPH + H+ (R02413, EC 1.1.1.25). Catalysed by shikimate dehydrogenase: STP1_0172.
5) Shikimate => Shikimate 3-phosphate. ATP + Shikimate <=> ADP + Shikimate 3-phosphate (R02412, EC 2.7.1.71). Catalysed by shikimate kinase: STP1_0117.
6) Shikimate 3-phosphate <=> 5-O-(1-Carboxyvinyl)-3-phosphoshikimate. Phosphoenolpyruvate + Shikimate 3-phosphate <=> Orthophosphate + 5-O-(1-Carboxyvinyl)-3-phosphoshikimate (R03460, EC 2.5.1.19). Catalysed by 3-phosphoshikimate 1-carboxyvinyltransferase: STP1_0052.
7) 5-O-(1-Carboxyvinyl)-3-phosphoshikimate => Chorismate. 5-O-(1-Carboxyvinyl)-3-phosphoshikimate <=> Chorismate + Orthophosphate (R01714, EC 4.2.3.5). Catalysed by chorismate synthase: STP1_0054.

Reaction sequence 2
1) Chorismate => Anthranilate. Chorismate + Ammonia <=> Anthranilate + Pyruvate + H2O (R00985, EC 4.1.3.27). Catalysed by anthranilate synthase component I: STP1_2397; anthranilate synthase component II: STP1_2398. Alternatively: Chorismate + L-Glutamine <=> Anthranilate + Pyruvate + L-Glutamate (R00986, EC 4.1.3.27). Catalysed by anthranilate synthase component I: STP1_2397; anthranilate synthase component II: STP1_2398.
2) Anthranilate <=> N-(5-Phospho-D-ribosyl)anthranilate. N-(5-Phospho-D-ribosyl)anthranilate + Diphosphate <=> Anthranilate + 5-Phospho-alpha-D-ribose 1-diphosphate (R01073, EC 2.4.2.18). Catalysed by anthranilate phosphoribosyltransferase: STP1_2399.
3) N-(5-Phospho-D-ribosyl)anthranilate <=> 1-(2-Carboxyphenylamino)-1-deoxy-D-ribulose 5-phosphate (R03509, EC 5.3.1.24). Catalysed by phosphoribosylanthranilate isomerase: STP1_2401.
4) 1-(2-Carboxyphenylamino)-1-deoxy-D-ribulose 5-phosphate <=> Indoleglycerol phosphate. 1-(2-Carboxyphenylamino)-1-deoxy-D-ribulose 5-phosphate <=> Indoleglycerol phosphate + CO2 + H2O (R03508, EC 4.1.1.48). Catalysed by indole-3-glycerol phosphate synthase: STP1_2400.
5) Indoleglycerol phosphate <=> L-Tryptophan. L-Serine + Indoleglycerol phosphate <=> L-Tryptophan + D-Glyceraldehyde 3-phosphate + H2O (R02722, EC 4.2.1.20). Catalysed by tryptophan synthase alpha chain: STP1_2403; tryptophan synthase beta chain: STP1_2402.

Reaction sequence 3
1) Chorismate <=> Prephenate (R01715, EC 5.4.99.5). Catalysed by chorismate mutase: pheB (STP1_0213); 3-deoxy-7-phosphoheptulonate synthase / chorismate mutase: STP1_0300.
2) Prephenate => Phenylpyruvate. Prephenate <=> Phenylpyruvate + H2O + CO2 (R01373, EC 4.2.1.51). Catalysed by prephenate dehydratase: STP1_0433.
3) Phenylpyruvate <=> L-Phenylalanine. L-Phenylalanine + 2-Oxoglutarate <=> Phenylpyruvate + L-Glutamate (R00694, EC 2.6.1.9). Catalysed by histidinol-phosphate aminotransferase: STP1_1810.

Reaction sequence 4
1) Chorismate <=> Prephenate. Reaction R01715 (pheB, STP1_0300), as in step 1 of reaction sequence 3.
2) Prephenate <=> 3-(4-Hydroxyphenyl)pyruvate. Prephenate + NAD+ <=> 3-(4-Hydroxyphenyl)pyruvate + CO2 + NADH + H+ (R01728, EC 1.3.1.12). Catalysed by prephenate dehydrogenase: STP1_2394.
3) 3-(4-Hydroxyphenyl)pyruvate <=> L-Tyrosine. L-Tyrosine + 2-Oxoglutarate <=> 3-(4-Hydroxyphenyl)pyruvate + L-Glutamate (R00734, EC 2.6.1.9). Catalysed by histidinol-phosphate aminotransferase: STP1_1810.

Further reactions
L-Arogenate => L-Phenylalanine. L-Arogenate <=> L-Phenylalanine + H2O + CO2 (R00691, EC 4.2.1.51). Catalysed by prephenate dehydratase: STP1_0433.
Indoleglycerol phosphate <=> Indole. Indoleglycerol phosphate <=> Indole + D-Glyceraldehyde 3-phosphate (R02340, EC 4.2.1.20). Catalysed by tryptophan synthase alpha chain: STP1_2403; tryptophan synthase beta chain: STP1_2402.
Indole => L-Tryptophan. L-Serine + Indole <=> L-Tryptophan + H2O (R00674, EC 4.2.1.20). Catalysed by tryptophan synthase alpha chain: STP1_2403; tryptophan synthase beta chain: STP1_2402.

The pathway described above: Phenylalanine, tyrosine and tryptophan biosynthesis - Staphylococcus pasteuri
KEGG pathway spas00400
Class: Metabolism > Amino acid metabolism

Modules complete in this genome
Shikimate pathway, phosphoenolpyruvate + erythrose-4P => chorismate (M00022)
Tryptophan biosynthesis, chorismate => tryptophan (M00023)
